Tandem of pore domain in a weak inwardly rectifying K+ channels (TWIK)

Organism: Rattus norvegicus
Source: Reactome R-RNO-1299308

Inferred computationally, by protein orthology, from the curated human pathway; names of forms and residue numbers follow that pathway's proteins.

Part of: Tandem pore domain potassium channels

PMID: 19959478

Steps:

Step 1: Activation of tandem pore domain in a weak inwardly rectifying K+ channels
Inputs: K+ [cytosol]
Outputs: K+ [extracellular region]
Enzyme or catalyst: TWIK channels [plasma membrane], potassium channel activity
Where:
  TWIK channels = any of KCNK7 dimer, TWIK1 dimers, TWIK2 dimers
  KCNK7 dimer = complex of 2 KCNK7
  TWIK1 dimers = complex of 2 KCNK1
  TWIK2 dimers = complex of 2 KCNK6
PMID: 19959478

Genes (3): Kcnk1, Kcnk6, Kcnk7